Lipid IV(A) biosynthesis in Roseicyclus mahoneyensis

Class: Glycolipid biosynthesis. Proteins placed by automatic annotation (unreviewed entries).

Sub-pathway: lipid IV(A) from (3R)-3-hydroxytetradecanoyl-[acyl-carrier-protein] and UDP-N-acetyl-alpha-D-glucosamine
Step 1 of 6: acyl-[acyl-carrier-protein]--UDP-N-acetylglucosamine O-acyltransferase (EC 2.3.1.129). Genes: lpxA (C7455_101721, A0A316GQL1)
  a (3R)-hydroxyacyl-[ACP] + UDP-N-acetyl-alpha-D-glucosamine = a UDP-3-O-[(3R)-3-hydroxyacyl]-N-acetyl-alpha-D-glucosamine + holo-[ACP] [RHEA:67812]
Step 2 of 6: UDP-3-O-acyl-N-acetylglucosamine deacetylase (EC 3.5.1.108). Genes: lpxC (C7455_104142, A0A316GHG9)
  a UDP-3-O-[(3R)-3-hydroxyacyl]-N-acetyl-alpha-D-glucosamine + H2O = a UDP-3-O-[(3R)-3-hydroxyacyl]-alpha-D-glucosamine + acetate [RHEA:67816]
Step 6 of 6: tetraacyldisaccharide 4'-kinase (EC 2.7.1.130). Genes: lpxK (C7455_106155, A0A316GFV2)
  a lipid A disaccharide + ATP = a lipid IVA + ADP + H(+) [RHEA:67840]
